Organism: Linum usitatissimum
Source: PlantRegMap
Method: promoter motif matches that lie in conserved elements or pass the FunTFBS conservation filter

Targets with a functional binding site (FunTFBS) (11):
Lus10000973.g, Lus10006249.g, Lus10010391.g, Lus10014237.g, Lus10014869.g, Lus10014942.g, Lus10022677.g, Lus10027748.g, Lus10028746.g, Lus10032231.g, Lus10040197.g

Regulon: Lus10038512.g targets
